MapMan bin: Protein modification > phosphorylation > TKL protein kinase superfamily > RLCK-VII receptor-like protein kinase families > receptor-like protein kinase (RLCK-VIIa)
Species: Tarenaya hassleriana
Database: MapMan bin assignment (PLAZA 5.0)
Identifier: 18.4.1.37.1
Parent bin: Protein modification > phosphorylation > TKL protein kinase superfamily > RLCK-VII receptor-like protein kinase families

Genes assigned to this bin (55):
- THA.LOC104824086
- THA.LOC104816342
- THA.LOC104808020
- THA.LOC104820914
- THA.LOC104802416
- THA.LOC104805444
- THA.LOC104810211
- THA.LOC104827116
- THA.LOC104826322
- THA.LOC104824279
- THA.LOC104814381
- THA.LOC104827017
- THA.LOC104809811
- THA.LOC104813880
- THA.LOC104821050
- THA.LOC104807389
- THA.LOC104805143
- THA.LOC104811471
- THA.LOC104826750
- THA.LOC104816268
- THA.LOC104807877
- THA.LOC104807429
- THA.LOC104812254
- THA.LOC104800663
- THA.LOC104800628
- THA.LOC104807402
- THA.LOC104816312
- THA.LOC104811718
- THA.LOC104822925
- THA.LOC104815307
- THA.LOC104801789
- THA.LOC104818857
- THA.LOC104827177
- THA.LOC104815788
- THA.LOC104818845
- THA.LOC104819689
- THA.LOC104826350
- THA.LOC104823940
- THA.LOC104812821
- THA.LOC104809509
- THA.LOC104819899
- THA.LOC104809109
- THA.LOC104810031
- THA.LOC104804292
- THA.LOC104825639
- THA.LOC104800664
- THA.LOC104822504
- THA.LOC104817877
- THA.LOC104823339
- THA.LOC104815268
- THA.LOC104808882
- THA.LOC104815337
- THA.LOC104802722
- THA.LOC104826991
- THA.LOC104813752
